Pathway: Inositol phosphate metabolism - Catenovulum adriaticum
KEGG pathway catt00562
Organism: Catenovulum adriaticum (Prokaryotes > Bacteria > other Gammaproteobacteria > Catenovulum)
Projected from a reference pathway through KEGG orthologs, so not all of it need apply to this organism.
Class: Metabolism > Carbohydrate metabolism

[Reactions]
1D-myo-Inositol 3-phosphate => myo-Inositol. 1D-myo-Inositol 3-phosphate + H2O <=> myo-Inositol + Orthophosphate (R01187, EC 3.1.3.25). Catalysed by myo-inositol-1(or 4)-monophosphatase: suhB (OLW01_09435).
Inositol 1-phosphate => myo-Inositol. Inositol 1-phosphate + H2O <=> myo-Inositol + Orthophosphate (R01185, EC 3.1.3.25). Catalysed by myo-inositol-1(or 4)-monophosphatase: suhB.
Glycerone phosphate => D-Glyceraldehyde 3-phosphate. D-Glyceraldehyde 3-phosphate <=> Glycerone phosphate (R01015, EC 5.3.1.1). Catalysed by triosephosphate isomerase (TIM): tpiA (OLW01_14685), tpiA (OLW01_16015), tpiA (OLW01_17855), tpiA (OLW01_03210).
myo-Inositol 4-phosphate => myo-Inositol. myo-Inositol 4-phosphate + H2O <=> myo-Inositol + Orthophosphate (R01186, EC 3.1.3.25). Catalysed by myo-inositol-1(or 4)-monophosphatase: suhB.
